SLC66A1
Organism: Homo sapiens
Evidence: text mining, prediction, high-throughput screens or automatic expansion of pathway diagrams; not curated as such by hand
Identifier: Q6ZP29
Protein name: Lysosomal amino acid transporter 1 homolog

Text-mined or predicted regulation:
- Transcription factors without a cited paper, each regulates transcription of SLC66A1: E2F1, E2F6 [ENCODE-proximal]; EGR1 [ENCODE-proximal, PAZAR, DoRothEA confidence D]; ESR1, FOS, FOXP1, SPI1, TFAP2C [PAZAR, DoRothEA confidence D]; MAF, MYNN, TFDP1 [ReMap, DoRothEA confidence D]; ZNF263 [PAZAR, ReMap, DoRothEA confidence B]